Pathway: Glycolysis / Gluconeogenesis - Cellulophaga lytica HI1
KEGG pathway clh00010
Organism: Cellulophaga lytica HI1 (Prokaryotes > Bacteria > Bacteroidota > Cellulophaga)
Genes are placed on KEGG's reference pathway by orthology. The organism may not use every step.
Class: Metabolism > Carbohydrate metabolism

Glycolysis is the process of converting glucose into pyruvate and generating small amounts of ATP (energy) and NADH (reducing power). It is a central pathway that produces important precursor metabolites: six-carbon compounds of glucose-6P and fructose-6P and three-carbon compounds of glycerone-P, glyceraldehyde-3P, glycerate-3P, phosphoenolpyruvate, and pyruvate. Acetyl-CoA, another important precursor metabolite, is produced by oxidative decarboxylation of pyruvate. When the enzyme genes of this pathway are examined in completely sequenced genomes, the reaction steps of three-carbon compounds from glycerone-P to pyruvate form a conserved core module, which is found in almost all organisms and which sometimes contains operon structures in bacterial genomes. Gluconeogenesis is a synthesis pathway of glucose from noncarbohydrate precursors. It is essentially a reversal of glycolysis with minor variations of alternative paths.

Glycolysis (Embden-Meyerhof pathway), glucose => pyruvate (module M00001, complete in this genome):
1) alpha-D-Glucose => alpha-D-Glucose 6-phosphate. Polyphosphate + alpha-D-Glucose <=> Polyphosphate + alpha-D-Glucose 6-phosphate (R02189, EC 2.7.1.63). Catalysed by polyphosphate glucokinase: IX49_11340.
2) alpha-D-Glucose 6-phosphate <=> D-Fructose 6-phosphate (R13199, EC 5.3.1.9). Catalysed by glucose-6-phosphate isomerase: pgi (IX49_05270).
3) D-Fructose 6-phosphate => D-Fructose 1,6-bisphosphate. ATP + D-Fructose 6-phosphate <=> ADP + D-Fructose 1,6-bisphosphate (R00756, EC 2.7.1.11). Catalysed by 6-phosphofructokinase 1: IX49_13055.
4) D-Fructose 1,6-bisphosphate <=> Glycerone phosphate + D-Glyceraldehyde 3-phosphate (R01068, EC 4.1.2.13). Catalysed by fructose-bisphosphate aldolase, class II: IX49_02995.
5) Glycerone phosphate <=> D-Glyceraldehyde 3-phosphate. D-Glyceraldehyde 3-phosphate <=> Glycerone phosphate (R01015, EC 5.3.1.1). Catalysed by triosephosphate isomerase (TIM): IX49_11615.
6) D-Glyceraldehyde 3-phosphate <=> 3-Phospho-D-glyceroyl phosphate. D-Glyceraldehyde 3-phosphate + Orthophosphate + NAD+ <=> 3-Phospho-D-glyceroyl phosphate + NADH + H+ (R01061, EC 1.2.1.12). Catalysed by glyceraldehyde 3-phosphate dehydrogenase (phosphorylating): IX49_16750, IX49_02690, IX49_13060.
7) 3-Phospho-D-glyceroyl phosphate <=> 3-Phospho-D-glycerate. ATP + 3-Phospho-D-glycerate <=> ADP + 3-Phospho-D-glyceroyl phosphate (R01512, EC 2.7.2.3). Catalysed by phosphoglycerate kinase: pgk (IX49_06600).
8) 3-Phospho-D-glycerate <=> 2-Phospho-D-glycerate. 2-Phospho-D-glycerate <=> 3-Phospho-D-glycerate (R01518, EC 5.4.2.12). Catalysed by 2,3-bisphosphoglycerate-independent phosphoglycerate mutase: IX49_02835.
9) 2-Phospho-D-glycerate <=> Phosphoenolpyruvate. 2-Phospho-D-glycerate <=> Phosphoenolpyruvate + H2O (R00658, EC 4.2.1.11). Catalysed by enolase 1/2/3: eno (IX49_10810).
10) Phosphoenolpyruvate => Pyruvate. ATP + Pyruvate <=> ADP + Phosphoenolpyruvate (R00200, EC 2.7.1.40). Catalysed by pyruvate kinase: IX49_06170.

Gluconeogenesis, oxaloacetate => fructose-6P (module M00003, complete in this genome):
1) Oxaloacetate => Phosphoenolpyruvate. ATP + Oxaloacetate <=> ADP + Phosphoenolpyruvate + CO2 (R00341, EC 4.1.1.49). Catalysed by phosphoenolpyruvate carboxykinase (ATP): IX49_04360.
2) Phosphoenolpyruvate <=> 2-Phospho-D-glycerate. Reaction R00658 (eno), as in step 9 of module M00001.
3) 2-Phospho-D-glycerate <=> 3-Phospho-D-glycerate. Reaction R01518 (IX49_02835), as in step 8 of module M00001.
4) 3-Phospho-D-glycerate <=> 3-Phospho-D-glyceroyl phosphate. Reaction R01512 (pgk), as in step 7 of module M00001.
5) 3-Phospho-D-glyceroyl phosphate <=> D-Glyceraldehyde 3-phosphate. Reaction R01061 (IX49_16750, IX49_02690, IX49_13060), as in step 6 of module M00001.
6) D-Glyceraldehyde 3-phosphate <=> Glycerone phosphate. Reaction R01015 (IX49_11615), as in step 5 of module M00001.
7) Glycerone phosphate + D-Glyceraldehyde 3-phosphate <=> D-Fructose 1,6-bisphosphate. Reaction R01068 (IX49_02995), as in step 4 of module M00001.
8) D-Fructose 1,6-bisphosphate => D-Fructose 6-phosphate. D-Fructose 1,6-bisphosphate + H2O <=> D-Fructose 6-phosphate + Orthophosphate (R00762, EC 3.1.3.11). Catalysed by fructose-1,6-bisphosphatase I: IX49_08610.

Pyruvate oxidation, pyruvate => acetyl-CoA (module M00307, complete in this genome):
1) Pyruvate + Thiamin diphosphate => 2-(alpha-Hydroxyethyl)thiamine diphosphate. Pyruvate + Thiamin diphosphate <=> 2-(alpha-Hydroxyethyl)thiamine diphosphate + CO2 (R00014, EC 1.2.4.1). Catalysed by pyruvate dehydrogenase E1 component subunit alpha: IX49_10285; pyruvate dehydrogenase E1 component subunit beta: IX49_09690.
2) 2-(alpha-Hydroxyethyl)thiamine diphosphate + Enzyme N6-(lipoyl)lysine <=> [Dihydrolipoyllysine-residue acetyltransferase] S-acetyldihydrolipoyllysine + Thiamin diphosphate (R03270, EC 1.2.4.1). Catalysed by pyruvate dehydrogenase E1 component subunit alpha: IX49_10285; pyruvate dehydrogenase E1 component subunit beta: IX49_09690.
3) [Dihydrolipoyllysine-residue acetyltransferase] S-acetyldihydrolipoyllysine <=> Acetyl-CoA + Enzyme N6-(dihydrolipoyl)lysine. Acetyl-CoA + Enzyme N6-(dihydrolipoyl)lysine <=> CoA + [Dihydrolipoyllysine-residue acetyltransferase] S-acetyldihydrolipoyllysine (R02569, EC 2.3.1.12). Catalysed by pyruvate dehydrogenase E2 component (dihydrolipoyllysine-residue acetyltransferase): IX49_10290.
  Alternative to steps 1-3: Pyruvate => Acetyl-CoA. Pyruvate + CoA + NAD+ <=> Acetyl-CoA + CO2 + NADH + H+ (R00209, EC 1.2.1.104). Catalysed by pyruvate dehydrogenase E1 component subunit alpha: IX49_10285; pyruvate dehydrogenase E1 component subunit beta: IX49_09690; dihydrolipoyl dehydrogenase: IX49_15245, IX49_00635; pyruvate dehydrogenase E2 component (dihydrolipoyllysine-residue acetyltransferase): IX49_10290.
4) Enzyme N6-(dihydrolipoyl)lysine <=> Enzyme N6-(lipoyl)lysine. Enzyme N6-(dihydrolipoyl)lysine + NAD+ <=> Enzyme N6-(lipoyl)lysine + NADH + H+ (R07618, EC 1.8.1.4). Catalysed by dihydrolipoyl dehydrogenase: IX49_15245, IX49_00635.

Further reactions:
  alpha-D-Glucose <=> beta-D-Glucose (R01602, EC 5.1.3.3). Catalysed by aldose 1-epimerase: IX49_05360, IX49_01765.
  beta-D-Glucose => beta-D-Glucose 6-phosphate. Polyphosphate + beta-D-Glucose <=> Polyphosphate + beta-D-Glucose 6-phosphate (R02187, EC 2.7.1.63). Catalysed by polyphosphate glucokinase: IX49_11340.
  alpha-D-Glucose 6-phosphate <=> beta-D-Glucose 6-phosphate (R02739, EC 5.3.1.9). Catalysed by glucose-6-phosphate isomerase: pgi.
  alpha-D-Glucose 6-phosphate <=> beta-D-Fructose 6-phosphate (R02740, EC 5.3.1.9). Catalysed by glucose-6-phosphate isomerase: pgi.
  D-Glyceraldehyde 3-phosphate => 3-Phospho-D-glycerate. D-Glyceraldehyde 3-phosphate + NADP+ + H2O <=> 3-Phospho-D-glycerate + NADPH + H+ (R01058, EC 1.2.1.9). Catalysed by glyceraldehyde-3-phosphate dehydrogenase (NADP+): IX49_13850.
  Acetate => Acetyl-CoA. ATP + Acetate + CoA <=> AMP + Diphosphate + Acetyl-CoA (R00235, EC 6.2.1.1). Catalysed by acetyl-CoA synthetase: IX49_09435.
  Acetaldehyde <=> Acetate. Acetaldehyde + NAD+ + H2O <=> Acetate + NADH + H+ (R00710, EC 1.2.1.3). Catalysed by aldehyde dehydrogenase (NAD+): IX49_07795.
  Acetaldehyde <=> Acetate. Acetaldehyde + NADP+ + H2O <=> Acetate + NADPH + H+ (R00711, EC 1.2.1.-). Catalysed by aldehyde dehydrogenase: IX49_07155.
  Ethanol <=> Acetaldehyde. Ethanol + NADP+ <=> Acetaldehyde + NADPH + H+ (R00746, EC 1.1.1.2). Catalysed by alcohol dehydrogenase (NADP+): IX49_03380.
  D-Glucose 1-phosphate => alpha-D-Glucose. D-Glucose 1-phosphate + H2O <=> alpha-D-Glucose + Orthophosphate (R00947, EC 3.1.3.10). Catalysed by glucose-1-phosphatase: IX49_16690.
  D-Glucose 1-phosphate <=> alpha-D-Glucose 6-phosphate (R00959, EC 5.4.2.2). Catalysed by phosphoglucomutase: IX49_12865.

Compounds on the reference map, across all species:
Pyruvate; Acetyl-CoA; D-Glucose; Acetate; Oxaloacetate; Thiamin diphosphate; Phosphoenolpyruvate; Acetaldehyde; D-Fructose 6-phosphate; D-Glucose 1-phosphate; Glycerone phosphate; D-Glyceraldehyde 3-phosphate; (S)-Lactate; 3-Phospho-D-glycerate; beta-D-Glucose; 3-Phospho-D-glyceroyl phosphate; alpha-D-Glucose; D-Fructose 1,6-bisphosphate; Ethanol; 2-Phospho-D-glycerate; alpha-D-Glucose 6-phosphate; 2,3-Bisphospho-D-glycerate; beta-D-Glucose 6-phosphate; Salicin; 2-(alpha-Hydroxyethyl)thiamine diphosphate; Arbutin; Arbutin 6-phosphate; Salicin 6-phosphate; Enzyme N6-(lipoyl)lysine; Enzyme N6-(dihydrolipoyl)lysine; [Dihydrolipoyllysine-residue acetyltransferase] S-acetyldihydrolipoyllysine

Modules complete in this genome:
  Glycolysis, core module involving three-carbon compounds (M00002)
  Gluconeogenesis, oxaloacetate => fructose-6P (M00003)
  Glycolysis (Embden-Meyerhof pathway), glucose => pyruvate (M00001)
  Pyruvate oxidation, pyruvate => acetyl-CoA (M00307)

Related pathways:
  Citrate cycle (TCA cycle); Pentose phosphate pathway; Starch and sucrose metabolism; Pyruvate metabolism; Propanoate metabolism; Carbon fixation by Calvin cycle
